pyrimidine deoxyribonucleotides biosynthesis from CTP in Ectocarpus subulatus
Subsystem of phaeogem Ectocarpus subulatus, a genome-scale metabolic model of Ectocarpus subulatus. It holds 8 reactions and 209 genes.

reaction | equation | compartment | EC | gene rule | PMID
CTP diphosphohydrolase | H2O + CTP -> H+ + phosphate + CDP | cytosol | - | (EsuBft102_14) or (EsuBft159_21) or (EsuBft652_9) or (EsuBft893_6) or (EsuBft1933_5) or (EsuBft652_13) or (EsuBft1933_3) or (EsuBft331_4) or (EsuBft1688_9) or (EsuBft592_5) or (EsuBft66_21) or (EsuBft282_14) or (EsuBft123_14) or (EsuBft592_6) or (EsuBft893_4) or (EsuBft893_9) or (EsuBft1160_5) or (EsuBft337_10) or (EsuBft1076_6) or (EsuBft360_4) or (EsuBft233_18) or (EsuBft1066_4) or (EsuBft102_10) or (EsuBft736_10) or (EsuBft666_13) or (EsuBft117_7) or (EsuBft2946_5) or (EsuBft1160_6) or (EsuBft893_5) or (EsuBft893_8) or (EsuBft1815_2) or (EsuBft2946_6) or (EsuBft348_11) or (EsuBft310_2) or (EsuBft1076_5) or (EsuBft2174_3) or (EsuBft445_10) or (EsuBft382_12) or (EsuBft615_4) or (EsuBft133_23) or (EsuBft284_12) or (EsuBft193_24) or (EsuBft1729_3) or (EsuBft628_6) or (EsuBft652_10) or (EsuBft275_14) or (EsuBft284_15) or (EsuBft2174_4) or (EsuBft799_3) or (EsuBft2976_3) or (EsuBft668_3) or (EsuBft2174_2) or (EsuBft539_12) or (EsuBft284_11) or (EsuBft433_16) or (EsuBft284_14) or (EsuBft331_5) or (EsuBft2946_4) or (EsuBft1933_4) or (EsuBft241_7) or (EsuBft165_16) or (EsuBft206_14) or (EsuBft1572_7) or (EsuBft1160_4) or (EsuBft2946_3) or (EsuBft102_13) or (EsuBft284_10) or (EsuBft921_6) or (EsuBft3411_2) or (EsuBft592_4) or (EsuBft1024_7) or (EsuBft284_13) or (EsuBft133_22) or (EsuBft893_7) or (EsuBft2976_2) or (EsuBft539_11) or (EsuBft3190_2) or (EsuBft2174_5) or (EsuBft123_15) or (EsuBft1815_3) or (EsuBft284_16) or (EsuBft1796_4) or (EsuBft592_8) or (EsuBft554_15) or (EsuBft1024_8) or (EsuBft2174_6) or (EsuBft111_12) or (EsuBft444_4) or (EsuBft2946_2) or (EsuBft5527_2) or (EsuBft360_3) or (EsuBft1796_3) or (EsuBft665_6) or (EsuBft678_11) or (EsuBft4223_2) or (EsuBft665_7) or (EsuBft392_2) or (EsuBft5493_2) or (EsuBft3624_2) or (EsuBft893_3) or (EsuBft34_13) or (EsuBft360_5) or (EsuBft592_7) or (EsuBft32_49) or (EsuBft1120_7) or (EsuBft102_12) or (EsuBft193_23) or (EsuBft758_7) or (EsuBft652_12) or (EsuBft66_22) or (EsuBft652_11) or (EsuBft5527_3) or (EsuBft758_8) or (EsuBft445_9) or (EsuBft1572_8) or (EsuBft719_18) or (EsuBft270_13) or (EsuBft893_2) or (EsuBft40_23) or (EsuBft159_20) or (EsuBft102_11) or (EsuBft1851_6) or (EsuBft32_50) or (EsuBft554_16) or (EsuBft1688_8) or (EsuBft652_8) or (EsuBft799_2) | -
CDPREDUCT-RXN | CDP + a reduced thioredoxin -> dCDP + an oxidized thioredoxin + H2O | cytosol | - | (EsuBft492_4 and EsuBft492_5) or (EsuBft410_19) or (EsuBft388_9) or (EsuBft942_3) or (EsuBft447_14) or (EsuBft492_5) or (EsuBft2736_3) or (EsuBft1100_6) or (EsuBft595_9) or (EsuBft1061_3) or (EsuBft410_19 and EsuBft1061_3) or (EsuBft480_10) or (EsuBft127_23) or (EsuBft595_10) or (EsuBft447_17) or (EsuBft1931_2) or (EsuBft410_23) or (EsuBft388_10) or (EsuBft410_22) or (EsuBft410_21) or (EsuBft942_4) or (EsuBft447_16) or (EsuBft595_11) or (EsuBft4832_2) or (EsuBft410_24) or (EsuBft410_20) or (EsuBft3968_2) or (EsuBft447_15) or (EsuBft1931_3) | -
ATP:nucleoside-diphosphate phosphatransferase | ATP + dCDP -> ADP + dCTP | cytosol | - | (EsuBft255_9) or (EsuBft2329_3) or (EsuBft136_7) or (EsuBft995_5) or (EsuBft1042_6) or (EsuBft942_3) or (EsuBft1087_5) or (EsuBft447_14) or (EsuBft435_5) or (EsuBft2736_3) or (EsuBft784_9) or (EsuBft138_18) or (EsuBft263_3) or (EsuBft562_4) or (EsuBft608_4) or (EsuBft371_9) or (EsuBft388_9) or (EsuBft1364_6) or (EsuBft88_50) or (EsuBft1368_3) or (EsuBft562_5) or (EsuBft784_9 and EsuBft138_18) or (EsuBft562_6) or (EsuBft320_8) or (EsuBft435_6) or (EsuBft138_19) or (EsuBft435_8) or (EsuBft263_4) or (EsuBft320_9) or (EsuBft255_10) or (EsuBft320_10) or (EsuBft136_8) or (EsuBft138_20) or (EsuBft435_7) or (EsuBft263_5) or (EsuBft255_11) or (EsuBft320_7) | -
dCDP nucleotidohydrolase | H2O + dCDP -> dCMP + phosphate + H+ | cytosol | - | (EsuBft576_3) or (EsuBft2546_2) or (EsuBft2262_2) or (EsuBft1785_6 and EsuBft2484_4) or (EsuBft1785_6) or (EsuBft2484_4) or (EsuBft135_23 and EsuBft135_22) or (EsuBft561_2) or (EsuBft561_4) or (EsuBft561_5) or (EsuBft543_2) or (EsuBft561_3) | -
dCMP aminohydrolase | H+ + dCMP + H2O -> ammonium + dUMP | cytosol | - | (EsuBft405_11) or (EsuBft712_4) or (EsuBft30_3) or (EsuBft712_5) | -
thymidylate synthase | a 5,10-methylenetetrahydrofolate + dUMP -> dTMP + a 7,8-dihydrofolate | cytosol | - | (EsuBft357_11) or (EsuBft307_10) or (EsuBft631_15) | -
ATP:dTMP phosphotransferase | ATP + dTMP -> ADP + dTDP | cytosol | - | (EsuBft333_3) or (EsuBft1089_7) or (EsuBft333_4) | -
ATP:nucleoside-diphosphate phosphatransferase | ATP + dTDP -> dTTP + ADP | cytosol | - | (EsuBft136_7) or (EsuBft371_9) or (EsuBft562_4) or (EsuBft1364_6) or (EsuBft995_5) or (EsuBft447_14) or (EsuBft435_5) or (EsuBft2736_3) or (EsuBft255_9) or (EsuBft138_18) or (EsuBft388_9) or (EsuBft608_4) or (EsuBft263_3) or (EsuBft942_3) or (EsuBft784_9) or (EsuBft1042_6) or (EsuBft88_50) or (EsuBft2329_3) or (EsuBft1087_5) or (EsuBft1368_3) or (EsuBft562_5) or (EsuBft784_9 and EsuBft138_18) or (EsuBft562_6) or (EsuBft320_8) or (EsuBft435_6) or (EsuBft138_19) or (EsuBft435_8) or (EsuBft263_4) or (EsuBft320_9) or (EsuBft255_10) or (EsuBft320_10) or (EsuBft136_8) or (EsuBft138_20) or (EsuBft435_7) or (EsuBft263_5) or (EsuBft255_11) or (EsuBft320_7) | -

Genes: EsuBft492_4, EsuBft492_5, EsuBft410_19, EsuBft388_9, EsuBft942_3, EsuBft447_14, EsuBft2736_3, EsuBft1100_6, EsuBft595_9, EsuBft1061_3, EsuBft480_10, EsuBft127_23, EsuBft595_10, EsuBft447_17, EsuBft1931_2, EsuBft410_23, EsuBft388_10, EsuBft410_22, EsuBft410_21, EsuBft942_4, EsuBft447_16, EsuBft595_11, EsuBft4832_2, EsuBft410_24, EsuBft410_20, EsuBft3968_2, EsuBft447_15, EsuBft1931_3, EsuBft255_9, EsuBft2329_3, EsuBft136_7, EsuBft995_5, EsuBft1042_6, EsuBft1087_5, EsuBft435_5, EsuBft784_9, EsuBft138_18, EsuBft263_3, EsuBft562_4, EsuBft608_4, EsuBft371_9, EsuBft1364_6, EsuBft88_50, EsuBft1368_3, EsuBft562_5, EsuBft562_6, EsuBft320_8, EsuBft435_6, EsuBft138_19, EsuBft435_8, EsuBft263_4, EsuBft320_9, EsuBft255_10, EsuBft320_10, EsuBft136_8, EsuBft138_20, EsuBft435_7, EsuBft263_5, EsuBft255_11, EsuBft320_7, EsuBft405_11, EsuBft712_4, EsuBft30_3, EsuBft712_5, EsuBft333_3, EsuBft1089_7, EsuBft333_4, EsuBft102_14, EsuBft159_21, EsuBft652_9, EsuBft893_6, EsuBft1933_5, EsuBft652_13, EsuBft1933_3, EsuBft331_4, EsuBft1688_9, EsuBft592_5, EsuBft66_21, EsuBft282_14, EsuBft123_14, EsuBft592_6, EsuBft893_4, EsuBft893_9, EsuBft1160_5, EsuBft337_10, EsuBft1076_6, EsuBft360_4, EsuBft233_18, EsuBft1066_4, EsuBft102_10, EsuBft736_10, EsuBft666_13, EsuBft117_7, EsuBft2946_5, EsuBft1160_6, EsuBft893_5, EsuBft893_8, EsuBft1815_2, EsuBft2946_6, EsuBft348_11, EsuBft310_2, EsuBft1076_5, EsuBft2174_3, EsuBft445_10, EsuBft382_12, EsuBft615_4, EsuBft133_23, EsuBft284_12, EsuBft193_24, EsuBft1729_3, EsuBft628_6, EsuBft652_10, EsuBft275_14, EsuBft284_15, EsuBft2174_4, EsuBft799_3, EsuBft2976_3, EsuBft668_3, EsuBft2174_2, EsuBft539_12, EsuBft284_11, EsuBft433_16, EsuBft284_14, EsuBft331_5, EsuBft2946_4, EsuBft1933_4, EsuBft241_7, EsuBft165_16, EsuBft206_14, EsuBft1572_7, EsuBft1160_4, EsuBft2946_3, EsuBft102_13, EsuBft284_10, EsuBft921_6, EsuBft3411_2, EsuBft592_4, EsuBft1024_7, EsuBft284_13, EsuBft133_22, EsuBft893_7, EsuBft2976_2, EsuBft539_11, EsuBft3190_2, EsuBft2174_5, EsuBft123_15, EsuBft1815_3, EsuBft284_16, EsuBft1796_4, EsuBft592_8, EsuBft554_15, EsuBft1024_8, EsuBft2174_6, EsuBft111_12, EsuBft444_4, EsuBft2946_2, EsuBft5527_2, EsuBft360_3, EsuBft1796_3, EsuBft665_6, EsuBft678_11, EsuBft4223_2, EsuBft665_7, EsuBft392_2, EsuBft5493_2, EsuBft3624_2, EsuBft893_3, EsuBft34_13, EsuBft360_5, EsuBft592_7, EsuBft32_49, EsuBft1120_7, EsuBft102_12, EsuBft193_23, EsuBft758_7, EsuBft652_12, EsuBft66_22, EsuBft652_11, EsuBft5527_3, EsuBft758_8, EsuBft445_9, EsuBft1572_8, EsuBft719_18, EsuBft270_13, EsuBft893_2, EsuBft40_23, EsuBft159_20, EsuBft102_11, EsuBft1851_6, EsuBft32_50, EsuBft554_16, EsuBft1688_8, EsuBft652_8, EsuBft799_2, EsuBft576_3, EsuBft2546_2, EsuBft2262_2, EsuBft1785_6, EsuBft2484_4, EsuBft135_23, EsuBft135_22, EsuBft561_2, EsuBft561_4, EsuBft561_5, EsuBft543_2, EsuBft561_3, EsuBft357_11, EsuBft307_10, EsuBft631_15